Protein biosynthesis > ribosome biogenesis > ribosome assembly > ribosomal protein arginine N-methyltransferase (PRMT3)
Lotus japonicus, MapMan bin assignment (MapMan store resource 543)

Identifier: 17.1.4.1
Parent bin: Protein biosynthesis > ribosome biogenesis > ribosome assembly

Genes assigned to this bin (1):
- lotjagi3g1v0107900
